MapMan bin: Protein biosynthesis > translation initiation > eIF2A-eIF5B initiator tRNA carrier complex > Met-tRNA positioning component eIF5B
Species: Lupinus albus
Database: MapMan bin assignment (PLAZA 5.0)
Identifier: 17.4.3.2
Parent bin: Protein biosynthesis > translation initiation > eIF2A-eIF5B initiator tRNA carrier complex

Genes assigned to this bin (1):
- Lalb_Chr06g0161531
